Organism: Rattus norvegicus (translated from human by orthology)
Modification: acetylation

Substrates and sites (the sources may list a subunit or partner of the modifying enzyme):
H3-3b: Lys10 [SIGNOR; PMID 34811519]; Lys15 [SIGNOR; PMID 34811519]
Q6LED0: Lys10 [SIGNOR; PMID 34811519]; Lys15 [SIGNOR; PMID 34811519]

Enzyme: Taf10